Pathway: Mismatch repair - Corynebacterium geronticis
KEGG pathway cgk03430
Organism: Corynebacterium geronticis (Prokaryotes > Bacteria > Actinomycetota > Corynebacterium)
Genes are placed on KEGG's reference pathway by orthology. The organism may not use every step.
Class: Genetic Information Processing > Replication and repair

[Genes]
* pcrA (CGERO_02845): ATP-dependent DNA helicase PcrA [K03657; EC 5.6.2.4]
* uvrD2 (CGERO_02860): ATP-dependent DNA helicase UvrD2 [K03657; EC 5.6.2.4]
* uvrD3 (CGERO_03435): ATP-dependent DNA helicase UvrD1 [K03657; EC 5.6.2.4]
* xseA (CGERO_04025): Exodeoxyribonuclease 7 large subunit [K03601; EC 3.1.11.6]
* xseB (CGERO_04020): Exodeoxyribonuclease 7 small subunit [K03602; EC 3.1.11.6]
* ssb1 (CGERO_08375): Single-stranded DNA-binding protein 2 [K03111]
* ssb2 (CGERO_10490): Single-stranded DNA-binding protein [K03111]
* dnaE2 (CGERO_07245): DNA polymerase III subunit alpha [K02337; EC 2.7.7.7]
* dnaN (CGERO_00010): DNA polymerase III subunit beta [K02338; EC 2.7.7.7]
* dnaX2 (CGERO_10230): DNA polymerase III subunit tau [K02343; EC 2.7.7.7]
* CGERO_08160: hypothetical protein [K02340; EC 2.7.7.7]
* dnaX1 (CGERO_09905): DNA polymerase III subunit tau [K02341; EC 2.7.7.7]
* polC1 (CGERO_04735): DNA polymerase III PolC-type [K02342; EC 2.7.7.7]
* polC2 (CGERO_04900): DNA polymerase III PolC-type [K02342; EC 2.7.7.7]
* polC3 (CGERO_07195): DNA polymerase III PolC-type [K02342; EC 2.7.7.7]
* CGERO_10195: DNA polymerase III subunit epsilon [K02342; EC 2.7.7.7]
* ligA (CGERO_04740): DNA ligase [K01972; EC 6.5.1.2]
